EMBL GEMs Psychromonas hadalis ATCC BAA 638: Inorganic Ion Transport and Metabolism
Organism: Psychromonas hadalis ATCC BAA 638
38 reactions and 36 genes.
The model file names no subsystems; reactions are grouped by the subsystem or pathway that their identifiers have in BiGG, VMH, KEGG or MetaCyc, so a group may be only a fragment of its pathway.

reaction | equation | compartment | EC | gene rule | PMID
Arsenate reductase | Arsenate + 2 Reduced glutathione -> Arsenite + Oxidized glutathione + H2O | cytosol | 1.20.4.1 | WP_022940856.1 | -
Calcium / sodium antiporter (1:1) | Calcium [cytosol] + Sodium [periplasm] <-> Sodium [cytosol] + Calcium [periplasm] | several | - | WP_022942953.1 | -
Chloride transport out via proton antiport (2:1) (periplasm) | H+ [cytosol] + 2 Chloride [periplasm] -> 2 Chloride [cytosol] + H+ [periplasm] | several | - | WP_022939973.1 | -
Cuprous Oxidase (Cu+1) | 4 Cu+ + 4 H+ + O2 -> 4 Cu2+ + 2 H2O | periplasm | 1.16.3 | WP_022940007.1 or WP_022940524.1 | -
Copper transport in via permease (no H+) | Cu2+ [periplasm] -> Cu2+ [cytosol] | several | - | - | -
Cyanide sulfurtransferase (periplasmic) | Hydrogen cyanide + Thiosulfate -> H+ + Sulfite + Thiocyanate | periplasm | 2.8.1.1 | WP_084683774.1 | -
Fe-enterobactin transport via ABC system (periplasm) | ATP [cytosol] + H2O [cytosol] + Fe-enterobactin [periplasm] -> ADP [cytosol] + Fe-enterobactin [cytosol] + H+ [cytosol] + Phosphate [cytosol] | several | 3.6.3.34 | - | -
Fe-enterobactin reduction (Fe(III)-unloading) | 2 Fe-enterobactin + Reduced riboflavin -> 2 Enterochelin + 2 Fe2+ + 2 H+ + Riboflavin | cytosol | - | - | -
Enterochelin Esterase | Enterochelin + 3 H2O -> 3 2,3-dihydroxybenzoylserine + 3 H+ | cytosol | 3.1.1 | - | -
Iron (Fe+2) transport out via proton antiport (periplasm) | Fe2+ [cytosol] + H+ [periplasm] -> H+ [cytosol] + Fe2+ [periplasm] | several | - | WP_022940942.1 | -
Iron (II) transport via ABC system (periplasm) | ATP [cytosol] + H2O [cytosol] + Fe2+ [periplasm] -> ADP [cytosol] + Fe2+ [cytosol] + H+ [cytosol] + Phosphate [cytosol] | several | - | WP_022942787.1 | -
Ferroxidase | 4 Fe2+ + 4 H+ + O2 -> 4 Fe3+ + 2 H2O | periplasm | 1.16.3.1 | WP_022940007.1 or WP_022940524.1 | -
Iron (III) transport via ABC system (periplasm to cytoplasm) | ATP [cytosol] + H2O [cytosol] + Fe3+ [periplasm] -> ADP [cytosol] + Fe3+ [cytosol] + H+ [cytosol] + Phosphate [cytosol] | several | 3.6.3.30 | WP_022942386.1 and WP_028866644.1 and WP_028866645.1 | -
Enterochelin transport (secretion periplasm) | Enterochelin [periplasm] + H+ [periplasm] -> H+ [cytosol] + Enterochelin [extracellular space] | several | - | WP_028866362.1 | -
Ferrioxamine Fe III reduction and offloading | Reduced riboflavin + 2 Ferrioxamine-E-fe -> 2 Fe2+ + 2 H+ + Riboflavin + 2 Ferrioxamine-E | cytosol | - | - | -
Mercury (Hg+2) transport out via proton antiport (periplasm) | Hg2+ [cytosol] + H+ [periplasm] -> H+ [cytosol] + Hg2+ [periplasm] | several | - | WP_022940942.1 | -
Molybdate transport via ABC system (periplasm) | ATP [cytosol] + H2O [cytosol] + Molybdate [periplasm] -> ADP [cytosol] + H+ [cytosol] + Molybdate [cytosol] + Phosphate [cytosol] | several | 3.6.3.29 | WP_022940998.1 and WP_022940999.1 and WP_028866459.1 | -
Nitrious oxide transport (diffusion) | Nitrous oxide [periplasm] <-> Nitrous oxide [cytosol] | several | - | none (spontaneous) | -
Sodium transport out via proton antiport (cytoplasm to periplasm) | Sodium [cytosol] + H+ [periplasm] -> H+ [cytosol] + Sodium [periplasm] | several | - | WP_022942334.1 or WP_022942904.1 or WP_022943202.1 or WP_028866355.1 | -
Ammonia reversible transport (periplasm) | Ammonium [periplasm] <-> Ammonium [cytosol] | several | - | none (spontaneous) | -
NO transport (diffusion) | Nitric oxide [periplasm] <-> Nitric oxide [cytosol] | several | - | none (spontaneous) | -
O2 transport via diffusion (periplasm) | O2 [periplasm] <-> O2 [cytosol] | several | - | none (spontaneous) | -
Phosphate transport via ABC system (uptake, periplasm) | ATP [cytosol] + H2O [cytosol] + Phosphate [periplasm] -> ADP [cytosol] + H+ [cytosol] + 2 Phosphate [cytosol] | several | 3.6.3.27 | WP_022939761.1 and WP_022940608.1 and WP_022940609.1 and WP_022940610.1 | -
Salmochelin S4 Fe III transport via ABC system periplasm | ATP [cytosol] + H2O [cytosol] + Salmochelin-S4-Fe-III [periplasm] -> ADP [cytosol] + H+ [cytosol] + Phosphate [cytosol] + Salmochelin-S4-Fe-III [cytosol] | several | - | - | -
Salmochelin S4 Fe III reduction Fe III unloading | Reduced riboflavin + 2 Salmochelin-S4-Fe-III -> 2 Fe2+ + 2 H+ + Riboflavin + 2 Salmochelin-S4 | cytosol | - | - | -
Salmochelin S4 transport secretion periplasm | H+ [periplasm] + Salmochelin-S4 [periplasm] -> H+ [cytosol] + Salmochelin-S4 [extracellular space] | several | - | - | -
Sulfate transport via ABC system (periplasm) | ATP [cytosol] + H2O [cytosol] + Sulfate [periplasm] -> ADP [cytosol] + H+ [cytosol] + Phosphate [cytosol] + Sulfate [cytosol] | several | 3.6.3.25 | WP_022940998.1 and WP_022940999.1 and WP_028866459.1 | -
Zinc (Zn+2) transport out via proton antiport (periplasm) | Zinc [cytosol] + H+ [periplasm] -> H+ [cytosol] + Zinc [periplasm] | several | - | WP_022940942.1 or WP_022942366.1 | -
Cadmium (Cd+2) transport out via proton antiport (periplasm) | Cadmium [cytosol] + H+ [periplasm] -> H+ [cytosol] + Cadmium [periplasm] | several | - | WP_022940942.1 or WP_022942366.1 | -
Cadmium (+2) transport in via permease (no H+) | Cadmium [periplasm] -> Cadmium [cytosol] | several | - | - | -
Cobalt II transport via ABC system periplasm I | ATP [cytosol] + H2O [cytosol] + Co2+ [periplasm] -> ADP [cytosol] + Co2+ [cytosol] + H+ [cytosol] + Phosphate [cytosol] | several | - | WP_022940273.1 and WP_022940275.1 and WP_022940276.1 | -
Cobalt (Co+2) transport out via proton antiport (periplasm) | Co2+ [cytosol] + H+ [periplasm] -> H+ [cytosol] + Co2+ [periplasm] | several | - | WP_022940942.1 or WP_022942366.1 | -
Potassium transport in via proton symport (periplasm) | H+ [periplasm] + Potassium [periplasm] -> H+ [cytosol] + Potassium [cytosol] | several | - | WP_022939898.1 or (WP_022939898.1 and WP_022940821.1) or (WP_022939898.1 and WP_022941546.1) or (WP_022939898.1 and WP_022940821.1 and WP_022941546.1) | -
Potassium transport out via proton antiport (periplasm) | Potassium [cytosol] + H+ [periplasm] -> H+ [cytosol] + Potassium [periplasm] | several | - | WP_022940862.1 or WP_022941153.1 or WP_022942904.1 or WP_022943202.1 or WP_028866355.1 | -
Manganese (Mn+2) transport out via proton antiport (periplasm) | Mn2+ [cytosol] + H+ [periplasm] -> H+ [cytosol] + Mn2+ [periplasm] | several | - | WP_022940942.1 or WP_022942366.1 | -
Manganese Mn2 transport via ABC system periplasm | ATP [cytosol] + H2O [cytosol] + Mn2+ [periplasm] -> ADP [cytosol] + H+ [cytosol] + Mn2+ [cytosol] + Phosphate [cytosol] | several | 3.6.3.35 | WP_022940636.1 and WP_022940637.1 and WP_022940638.1 and WP_022940639.1 | -
Nickle (Ni+2) transport out via proton antiport (periplasm) | Nickel [cytosol] + H+ [periplasm] -> H+ [cytosol] + Nickel [periplasm] | several | - | WP_022940942.1 or WP_022942366.1 | -
Nickel transport via ABC system (uptake, periplasm) | ATP [cytosol] + H2O [cytosol] + Nickel [periplasm] -> ADP [cytosol] + H+ [cytosol] + Nickel [cytosol] + Phosphate [cytosol] | several | 3.6.3.24 | WP_022940273.1 and WP_022940275.1 and WP_022940276.1 | -